Organism: Zea mays
Source: MapMan bin assignment (PLAZA 5.0)

Genes assigned to this bin (2):
- LOC100283681 (beta-expansin 3)
- LOC103627471 (expansin-B16-like)

MapMan bin: Cell wall organisation > cell wall proteins > expansin activities > beta-class expansin
Identifier: 21.4.2.3
Parent bin: Cell wall organisation > cell wall proteins > expansin activities
